Recruitment of mitotic centrosome proteins and complexes

Organism: Sus scrofa
Source: Reactome R-SSC-380270

Inferred computationally, by protein orthology, from the curated human pathway; names of forms and residue numbers follow that pathway's proteins.

Part of: Centrosome maturation

PMID: 18437411, 17178454

Steps (the source gives no order):

Step 1. Recruitment of Plk1 to centrosomes
centrosome + PLK1 -> Centrosome associated Plk1
Location: cytosol
Activated by: CDK11p58
Where:
  centrosome = complex of SFI1, MAPRE1, TUBA1A, TUBB4B, Ghost homologue of TUBG1, YWHAE, CNTRL, HAUS complex, OFD1, CETN2, DCTN2, PLK1, CEP70, CEP290, Ghost homologue of PCNT, ODF2, CLASP1, CEP76, CEP63, Ghost homologue of DYNC1H1, ACTR1A, CEP152, TUBA4A, NDE1, CEP78, PRKAR2B, CEP57, PAFAH1B1, CEP72, CEP41, CSNK1D, NINL, Ghost homologue of TUBB4A, DCTN3, HSP90AA1, Ghost homologue of NEK2, CCP110, PCM1, CSNK1E, CDK1, CEP43, CKAP5, CENPJ (CPAP), CEP164, CEP250, PLK4, CEP192, YWHAG, SSNA1, DYNC1I2, CEP135, NEDD1, AKAP9, A0A8W4FDA3, ALMS1, SDCCAG8, TUBB, DCTN1-2, PPP2R1A, DYNLL1, PRKACA, CEP131
  HAUS complex = complex of HAUS7, HAUS2, Ghost homologue of HAUS3, HAUS1, HAUS8, HAUS5, HAUS4, HAUS6
  Centrosome associated Plk1 = complex of centrosome, PLK1
  CDK11p58 = any of CDK11
PMID: 8991084, 17028580, 15458642, 17028581, 17291761, 7790358, 15210710

Step 2. Recruitment of CDK11p58 to the centrosomes
centrosome + CDK11p58 -> Centrosomes containing recruited CDK11p58
Location: cytosol
Where:
  Centrosomes containing recruited CDK11p58 = complex of centrosome, CDK11p58
PMID: 16462731

Step 3. Recruitment of additional gamma tubulin/ gamma TuRC to the centrosome
gamma-tubulin complex + centrosome -> Mature centrosomes enriched in gamma-TURC complexes
Location: cytosol
Where:
  gamma-tubulin complex = complex of TUBGCP6, 2 LOC100153925, TUBGCP5, NEDD1, MZT1, NME7, 6 gamma-TuSC, Ghost homologue of TUBGCP4
  gamma-TuSC = complex of TUBG2, TUBGCP2, TUBGCP3, Ghost homologue of TUBG1
  Mature centrosomes enriched in gamma-TURC complexes = complex of gamma-tubulin complex, centrosome
PMID: 10444067, 16313181, 17038541, 15146056, 17178454, 16461362, 16378099, 24807905, 12221128

Members (72): A0A480VJI0, A0A8W4FDA3, ACTR1A, AKAP9, ALMS1, CCP110, CDK1, CDK11, CEP131, CEP135, CEP152, CEP164, CEP192, CEP250, CEP290, CEP41, CEP43, CEP57, CEP63, CEP70, CEP72, CEP76, CEP78, CETN2, CKAP5, CLASP1, CNTRL, CPAP, CSNK1D, CSNK1E, DCTN1, DCTN2, DCTN3, DYNC1I2, DYNLL1, HAUS1, HAUS2, HAUS4, HAUS5, HAUS6, HAUS7, HAUS8, HSP90AA1, LOC100153925, MAPRE1, MZT1, NDE1, NEDD1, NINL, NME7, ODF2, OFD1, PAFAH1B1, PCM1, PLK1, PLK4, PPP2R1A, PRKACA, PRKAR2B, SDCCAG8, SFI1, SSNA1, TUBA1A, TUBA4A, TUBB, TUBB4B, TUBG2, TUBGCP3, TUBGCP5, TUBGCP6, YWHAE, YWHAG